NAD(+) biosynthesis in Spheniscus mendiculus

Class: Cofactor biosynthesis. Proteins placed by automatic annotation (unreviewed entries).

Sub-pathway: nicotinamide D-ribonucleotide from 5-phospho-alpha-D-ribose 1-diphosphate and nicotinamide
Step 1 of 1: nicotinamide phosphoribosyltransferase (EC 2.4.2.12). Genes: NAMPT (FQV24_0013437, A0A8J4I2G5)
  beta-nicotinamide D-ribonucleotide + diphosphate = 5-phospho-alpha-D-ribose 1-diphosphate + nicotinamide + H(+) [RHEA:16149]

Sub-pathway: nicotinate D-ribonucleotide from nicotinate
Step 1 of 1: nicotinate phosphoribosyltransferase (EC 6.3.4.21). Genes: naprt (FQV24_0010373, A0A8J4MRU4)
  5-phospho-alpha-D-ribose 1-diphosphate + nicotinate + ATP + H2O = nicotinate beta-D-ribonucleotide + ADP + phosphate + diphosphate [RHEA:36163]

Sub-pathway: deamido-NAD(+) from nicotinate D-ribonucleotide
Step 1 of 1: nicotinate-nucleotide adenylyltransferase (EC 2.7.7.18); nicotinamide-nucleotide adenylyltransferase (EC 2.7.7.1). Genes: Nmnat1 (FQV24_0011725, A0A8J4MLH8), Nmnat3 (FQV24_0012836, A0A8J4MNE5)
  nicotinate beta-D-ribonucleotide + ATP + H(+) = deamido-NAD(+) + diphosphate [RHEA:22860]
  beta-nicotinamide D-ribonucleotide + ATP + H(+) = diphosphate + NAD(+) [RHEA:21360]

Not placed at a step:
Other members. Genes: NADSYN1 (FQV24_0014215, A0A8J4ID95)
